One subsystem of AGORA2 Paraclostridium bifermentans SU1074NT, a genome-scale metabolic model of Paraclostridium bifermentans SU1074NT, version 2.01: 9 reactions and 8 genes.
Reactions are grouped by the subsystem they have in other AGORA2 strains.

1. 3-deoxy-D-arabino-heptulosonate 7-phosphate synthetase, EC 4.1.2.15
   D-Erythrose 4-phosphate + H2O + Phosphoenolpyruvate → 2-Dehydro-3-deoxy-D-arabino-heptonate 7-phosphate + phosphate  (cytoplasm)
   Genes: unknown genes and Paraclostridium_bifermentans_SU1074NT__.RAST.CDS.349
   MetaNetX MNXR1486

2. 3-dehydroquinate synthase, EC 4.2.3.4
   2-Dehydro-3-deoxy-D-arabino-heptonate 7-phosphate → 3-Dehydroquinate + phosphate  (cytoplasm)
   Genes: Paraclostridium_bifermentans_SU1074NT__.RAST.CDS.2140
   MetaNetX MNXR1594

3. 3-dehydroquinate dehydratase, irreversible, EC 4.2.1.10
   3-Dehydroquinate → 3-Dehydroshikimate + H2O  (cytoplasm)
   Genes: Paraclostridium_bifermentans_SU1074NT__.RAST.CDS.1993
   MetaNetX MNXR55233

4. shikimate dehydrogenase, EC 1.1.1.25
   3-Dehydroshikimate + H+ + NADPH ⇌ NADP+ + Shikimate  (cytoplasm)
   Genes: Paraclostridium_bifermentans_SU1074NT__.RAST.CDS.1999
   MetaNetX MNXR55917

5. shikimate kinase, EC 2.7.1.71
   ATP + Shikimate → ADP + H+ + Shikimate 5-phosphate  (cytoplasm)
   Genes: Paraclostridium_bifermentans_SU1074NT__.RAST.CDS.1994
   MetaNetX MNXR4842

6. 3-phosphoshikimate 1-carboxyvinyltransferase, EC 2.5.1.19
   Phosphoenolpyruvate + Shikimate 5-phosphate ⇌ 5-O-(1-Carboxyvinyl)-3-phosphoshikimate + phosphate  (cytoplasm)
   Genes: Paraclostridium_bifermentans_SU1074NT__.RAST.CDS.2139
   MetaNetX MNXR4464

7. chorismate synthase, EC 4.2.3.5
   5-O-(1-Carboxyvinyl)-3-phosphoshikimate → chorismate + phosphate  (cytoplasm)
   Genes: Paraclostridium_bifermentans_SU1074NT__.RAST.CDS.2141
   MetaNetX MNXR1160

8. L-arogenate:2-oxoglutarate aminotransferase, EC 2.6.1.57
   L-Arogenate + Oxaloacetate ⇌ L-aspartate + Prephenate  (cytoplasm)
   Genes: Paraclostridium_bifermentans_SU1074NT__.RAST.CDS.1967
   MetaNetX MNXR8691

9. Phenylalanine Transaminase, EC 2.6.1.1, 2.6.1.42, 2.6.1.5, 2.6.1.57, 2.6.1.58, 2.6.1.9
   2-Oxoglutarate + L-phenylalanine ⇌ L-glutamate + keto-phenylpyruvate  (cytoplasm)
   Genes: Paraclostridium_bifermentans_SU1074NT__.RAST.CDS.1967
   Rhea 25155; KEGG R00694; MetaNetX MNXR102631

Genes: Paraclostridium_bifermentans_SU1074NT__.RAST.CDS.2141, Paraclostridium_bifermentans_SU1074NT__.RAST.CDS.349, Paraclostridium_bifermentans_SU1074NT__.RAST.CDS.2140, Paraclostridium_bifermentans_SU1074NT__.RAST.CDS.1993, Paraclostridium_bifermentans_SU1074NT__.RAST.CDS.1967, Paraclostridium_bifermentans_SU1074NT__.RAST.CDS.2139, Paraclostridium_bifermentans_SU1074NT__.RAST.CDS.1999, Paraclostridium_bifermentans_SU1074NT__.RAST.CDS.1994

Subsystem: Phenylalanine metabolism